Gut microbiome atlas model msp_0119: Citrate cycle (TCA cycle)
Organism: unclassified Acidaminococcaceae (metagenomic species pangenome msp_0119)
7 reactions.
The model file names no subsystems; reactions are grouped by the subsystem or pathway that their identifiers have in BiGG, VMH, KEGG or MetaCyc, so a group may be only a fragment of its pathway.

reaction | equation | compartment | EC | gene rule | PMID
rxn00199: Oxalosuccinate:NADP+ oxidoreductase (decarboxylating) | H+ + Oxalosuccinate → CO2 + 2-Oxoglutarate | cytosol | 1.1.1.42 | - | -
rxn14048: 2-oxoglutarate:ferredoxin oxidoreductase (decarboxylating) | CoA + 2-Oxoglutarate + 2 Oxidizedferredoxin → CO2 + 2 H+ + Succinyl-CoA + 2 Reducedferredoxin | cytosol | 1.2.7.3 | - | -
rxn00285: Succinate:CoA ligase (ADP-forming) | ATP + CoA + Succinate ⇌ ADP + Phosphate + Succinyl-CoA | cytosol | 6.2.1.4, 6.2.1.5 | - | -
rxn00248: (S)-malate:NAD+ oxidoreductase | NAD + L-Malate ⇌ NADH + Oxaloacetate + H+ | cytosol | 1.1.1.37 | - | -
rxn00799: (S)-Malate hydro-lyase | L-Malate ⇌ H2O + Fumarate | cytosol | 4.2.1.2 | - | -
rxn06109: Succinate:ubiquinone oxidoreductase | Succinate + Q ⇌ Fumarate + QH2 | cytosol | 1.3.5.1 | - | -
rxn01387: Isocitrate:NADP+ oxidoreductase (decarboxylating) | NADPH + H+ + Oxalosuccinate → NADP + Isocitrate | cytosol | 1.1.1.42 | - | -